Riboflavin biosynthesis in Pyrococcus furiosus DSM 3638

Class: Cofactor biosynthesis. Proteins placed by automatic annotation (unreviewed entries).

Sub-pathway: 5-amino-6-(D-ribitylamino)uracil from GTP
Step 1 of 4: GTP cyclohydrolase II (EC 3.5.4.25). Genes: ribA (PF0064, Q8U4L7)
  GTP + 4 H2O = 2,5-diamino-6-hydroxy-4-(5-phosphoribosylamino)-pyrimidine + formate + 2 phosphate + 3 H(+) [RHEA:23704]

Not placed at a step:
Other members. Genes: PF0062 (Q8U4L9)
